Lipid A biosynthesis in Lautropia mirabilis NCTC12852

Genome GCF_900637555.1 (Betaproteobacteria); 9 of 9 orthologous groups present.

- LpxA, Acyl-[acyl carrier protein]--UDP-N-acetylglucosamine O-acyltransferase (COG1043; EC 2.3.1.129): EL249_RS08400 (WP_005673133.1, 264 aa)
  a (3R)-hydroxyacyl-[ACP] + UDP-N-acetyl-alpha-D-glucosamine = a UDP-3-O-[(3R)-3-hydroxyacyl]-N-acetyl-alpha-D-glucosamine + holo-[ACP]
- LpxC, UDP-3-O-acyl-N-acetylglucosamine deacetylase (COG0774; EC 3.5.1.108): EL249_RS04220 (WP_005674145.1, 306 aa)
  a UDP-3-O-[(3R)-3-hydroxyacyl]-N-acetyl-alpha-D-glucosamine + H2O = a UDP-3-O-[(3R)-3-hydroxyacyl]-alpha-D-glucosamine + acetate
- LpxD, UDP-3-O-[3-hydroxymyristoyl] glucosamine N-acyltransferase (COG1044; EC 2.3.1.191): EL249_RS01525 (WP_005674799.1, 203 aa), EL249_RS08390 (WP_083799465.1, 371 aa)
  a UDP-3-O-[(3R)-3-hydroxyacyl]-alpha-D-glucosamine + a (3R)-hydroxyacyl-[ACP] = a UDP-2-N,3-O-bis[(3R)-3-hydroxyacyl]-alpha-D-glucosamine + holo-[ACP] + H(+)
- LpxB, Lipid A disaccharide synthetase (COG0763; EC 2.4.1.182): EL249_RS08405 (WP_005673132.1, 415 aa)
  a lipid X + a UDP-2-N,3-O-bis[(3R)-3-hydroxyacyl]-alpha-D-glucosamine = a lipid A disaccharide + UDP + H(+)
- LpxK, Tetraacyldisaccharide-1-P 4'-kinase (Lipid A 4'-kinase) (COG1663; EC 2.7.1.130): EL249_RS07030 (WP_005673472.1, 371 aa)
  a lipid A disaccharide + ATP = a lipid IVA + ADP + H(+)
- KdsA, 3-deoxy-D-manno-octulosonic acid (KDO) 8-phosphate synthase (COG2877; EC 2.5.1.55): EL249_RS07715 (WP_005673301.1, 285 aa)
  D-arabinose 5-phosphate + phosphoenolpyruvate + H2O = 3-deoxy-alpha-D-manno-2-octulosonate-8-phosphate + phosphate
- KdsB, CMP-2-keto-3-deoxyoctulosonic acid synthetase (COG1212; EC 2.7.7.38): EL249_RS07020 (WP_005673475.1, 276 aa)
  3-deoxy-alpha-D-manno-oct-2-ulosonate + CTP = CMP-3-deoxy-beta-D-manno-octulosonate + diphosphate
- KdtA, 3-deoxy-D-manno-octulosonic-acid transferase (COG1519; EC 2.4.99.12;EC 2.4.99.13): EL249_RS12695 (WP_005671754.1, 474 aa)
  a lipid IVA + CMP-3-deoxy-beta-D-manno-octulosonate = an alpha-Kdo-(2->6)-lipid IVA + CMP + H(+); an alpha-Kdo-(2->6)-lipid IVA + CMP-3-deoxy-beta-D-manno-octulosonate = an alpha-Kdo-(2->4)-alpha-Kdo-(2->6)-lipid IVA + CMP + H(+)
- LpxP, Palmitoleoyl-ACP: Kdo2-lipid-IV acyltransferase (COG1560; EC 2.3.1.242): EL249_RS01655 (WP_005674764.1, 317 aa), EL249_RS01660 (WP_005674763.1, 312 aa)
  (9Z)-hexadecenoyl-[ACP] + alpha-Kdo-(2->4)-alpha-Kdo-(2->6)-lipid IVA (E. coli) = (9Z)-hexadecenoyl-(Kdo)2-lipid IVA (E. coli) + holo-[ACP]
